MapMan bin: RNA processing > pre-mRNA splicing > spliceosome-associated non-snRNP MOS4-associated complex (MAC) > core components > component MOS4
Species: Lactuca sativa
Database: MapMan bin assignment (PLAZA 5.0)
Identifier: 16.2.5.1.1
Parent bin: RNA processing > pre-mRNA splicing > spliceosome-associated non-snRNP MOS4-associated complex (MAC) > core components

Genes assigned to this bin (1):
- Lsat_1_v5_gn_3_114081
